Organism: Pseudobdellovibrio exovorus JSS. Proteins placed by automatic annotation (unreviewed entries).

Sub-pathway: N-formimidoyl-L-glutamate from L-histidine
Step 1 of 3: histidine ammonia-lyase (EC 4.3.1.3). Genes: A11Q_1821 (M4V9H5)
  L-histidine = trans-urocanate + NH4(+) [RHEA:21232]
Step 2 of 3: urocanate hydratase (EC 4.2.1.49). Genes: hutU (A11Q_1819, M4VC41)
  4-imidazolone-5-propanoate = trans-urocanate + H2O [RHEA:13101]

Pathway: L-histidine degradation into L-glutamate (amino-acid degradation) in Pseudobdellovibrio exovorus JSS.
